Galactose metabolism - Clostridium pasteurianum DSM 525 = ATCC 6013
KEGG pathway cpae00052
Organism: Clostridium pasteurianum DSM 525 = ATCC 6013 (Prokaryotes > Bacteria > Clostridia > Clostridium)
Derived from the reference map by orthology, which does not show that the pathway is active here.
Class: Metabolism > Carbohydrate metabolism

UDP-Gal biosynthesis, Gal => UDP-Gal (module M00554, complete in this genome):
(1) alpha-D-Galactose => alpha-D-Galactose 1-phosphate. ATP + alpha-D-Galactose <=> ADP + alpha-D-Galactose 1-phosphate (R01092, EC 2.7.1.6). Catalysed by galactokinase: galK (CPAST_c05680).
(2) alpha-D-Galactose 1-phosphate <=> UDP-alpha-D-galactose. UDP-glucose + alpha-D-Galactose 1-phosphate <=> D-Glucose 1-phosphate + UDP-alpha-D-galactose (R00955, EC 2.7.7.12). Catalysed by UDPglucose--hexose-1-phosphate uridylyltransferase: galT1 (CPAST_c05650), galT (CPAST_c35150).

UDP-Galf biosynthesis, UDP-Glc => UDP-Galf (module M01004, complete in this genome):
(1) UDP-glucose <=> UDP-alpha-D-galactose (R00291, EC 5.1.3.2). Catalysed by UDP-glucose 4-epimerase: galE (CPAST_c06000), CPAST_c32880.
(2) UDP-alpha-D-galactose <=> UDP-alpha-D-galactofuranose (R00505, EC 5.4.99.9). Catalysed by UDP-galactopyranose mutase: glf (CPAST_c06590).

Further reactions:
D-Galactonate => 2-Dehydro-3-deoxy-D-galactonate. D-Galactonate <=> 2-Dehydro-3-deoxy-D-galactonate + H2O (R03033, EC 4.2.1.6). Catalysed by galactonate dehydratase: dgoD (CPAST_c05990).
D-Tagatose 6-phosphate <=> D-Tagatose 1,6-bisphosphate. D-Tagatose 6-phosphate + ATP <=> D-Tagatose 1,6-bisphosphate + ADP (R03236, EC 2.7.1.11). Catalysed by 6-phosphofructokinase 1: pfkA1 (CPAST_c27660).
D-Tagatose 6-phosphate <=> D-Tagatose 1,6-bisphosphate. CTP + D-Tagatose 6-phosphate <=> CDP + D-Tagatose 1,6-bisphosphate (R03237, EC 2.7.1.11). Catalysed by 6-phosphofructokinase 1: pfkA1.
D-Tagatose 6-phosphate <=> D-Tagatose 1,6-bisphosphate. UTP + D-Tagatose 6-phosphate <=> UDP + D-Tagatose 1,6-bisphosphate (R03238, EC 2.7.1.11). Catalysed by 6-phosphofructokinase 1: pfkA1.
D-Tagatose 6-phosphate <=> D-Tagatose 1,6-bisphosphate. ITP + D-Tagatose 6-phosphate <=> IDP + D-Tagatose 1,6-bisphosphate (R03239, EC 2.7.1.11). Catalysed by 6-phosphofructokinase 1: pfkA1.
Galactitol => Galactitol 1-phosphate. Galactitol + Protein N(pi)-phospho-L-histidine <=> Galactitol 1-phosphate + Protein histidine (R05570, EC 2.7.1.200). Catalysed by galactitol PTS system EIIA component: CPAST_c05960; galactitol PTS system EIIB component: CPAST_c05970; galactitol PTS system EIIC component: CPAST_c05980.
alpha-D-Glucose <=> alpha-D-Glucose 6-phosphate. ATP + alpha-D-Glucose <=> ADP + alpha-D-Glucose 6-phosphate (R01786, EC 2.7.1.2). Catalysed by glucokinase: glcK (CPAST_c31900).
alpha-D-Galactosyl-(1->3)-1D-myo-inositol <=> D-Galactose + myo-Inositol. alpha-D-Galactosyl-(1->3)-1D-myo-inositol + H2O <=> myo-Inositol + D-Galactose (R01194, EC 3.2.1.22). Catalysed by alpha-galactosidase: agaR (CPAST_c05510).
Raffinose => Sucrose. Raffinose + H2O <=> D-Galactose + Sucrose (R01103, EC 3.2.1.22). Catalysed by alpha-galactosidase: agaR.
Sucrose => D-Glucose + D-Fructose. Sucrose + H2O <=> D-Fructose + D-Glucose (R00801, EC 3.2.1.10, 3.2.1.20, 3.2.1.26). Catalysed by oligo-1,6-glucosidase: malL1 (CPAST_c03550), malL2 (CPAST_c18070), malL4 (CPAST_c31850), malL5 (CPAST_c31920); alpha-glucosidase: malL3 (CPAST_c31640), CPAST_c31690, CPAST_c31820; beta-fructofuranosidase: sacA1 (CPAST_c29820), sacA2 (CPAST_c34220).
Raffinose => Melibiose. Raffinose + H2O <=> Melibiose + D-Fructose (R02410, EC 3.2.1.26). Catalysed by beta-fructofuranosidase: sacA1, sacA2.
Melibiose => D-Galactose + D-Glucose. Melibiose + H2O <=> D-Galactose + D-Glucose (R01101, EC 3.2.1.22). Catalysed by alpha-galactosidase: agaR.
Stachyose => D-Galactose + Raffinose. Stachyose + H2O <=> Raffinose + D-Galactose (R03634, EC 3.2.1.22). Catalysed by alpha-galactosidase: agaR.
Stachyose => D-Gal alpha 1->6D-Gal alpha 1->6D-Glucose. Stachyose + H2O <=> D-Gal alpha 1->6D-Gal alpha 1->6D-Glucose + D-Fructose (R03635, EC 3.2.1.26). Catalysed by beta-fructofuranosidase: sacA1, sacA2.
D-Gal alpha 1->6D-Gal alpha 1->6D-Glucose => Melibiose + D-Galactose. D-Gal alpha 1->6D-Gal alpha 1->6D-Glucose + H2O <=> D-Galactose + Melibiose (R05549, EC 3.2.1.22). Catalysed by alpha-galactosidase: agaR.
D-Glucose 1-phosphate <=> UDP-glucose. UTP + D-Glucose 1-phosphate <=> Diphosphate + UDP-glucose (R00289, EC 2.7.7.9). Catalysed by UTP--glucose-1-phosphate uridylyltransferase: gtaB1 (CPAST_c07960), gtaB2 (CPAST_c16950).
D-Glucose 1-phosphate <=> alpha-D-Glucose 6-phosphate (R00959, EC 5.4.2.2). Catalysed by phosphoglucomutase: pgcA1 (CPAST_c16930).
3-beta-D-Galactosyl-sn-glycerol <=> Glycerol + D-Galactose. 3-beta-D-Galactosyl-sn-glycerol + H2O <=> D-Galactose + Glycerol (R01104, EC 3.2.1.22). Catalysed by alpha-galactosidase: agaR.
Epimelibiose <=> D-Mannose + D-Galactose. Epimelibiose + H2O <=> D-Mannose + D-Galactose (R01329, EC 3.2.1.22). Catalysed by alpha-galactosidase: agaR.
Melibiitol <=> D-Sorbitol + D-Galactose. Melibiitol + H2O <=> D-Sorbitol + D-Galactose (R02926, EC 3.2.1.22). Catalysed by alpha-galactosidase: agaR.

Modules complete in this genome:
UDP-Gal biosynthesis, Gal => UDP-Gal (M00554)
UDP-Galf biosynthesis, UDP-Glc => UDP-Galf (M01004)
